Organism: Macaca mulatta

Ligands in cell-cell communication lists:
VWF: listed by ConnectomeDB2025; inferred from the human pair; PMID 12361948

Receptor: GP9